Tetrahydrofolate biosynthesis in Lobosporangium transversale

Class: Cofactor biosynthesis. Proteins placed by automatic annotation (unreviewed entries).

Sub-pathway: 4-aminobenzoate from chorismate
Step 1 of 2: aminodeoxychorismate synthase (EC 2.6.1.85). Genes: BCR41DRAFT_328170 (A0A1Y2G946)
  chorismate + L-glutamine = 4-amino-4-deoxychorismate + L-glutamate [RHEA:11672]

Sub-pathway: 7,8-dihydrofolate from 2-amino-4-hydroxy-6-hydroxymethyl-7,8-dihydropteridine diphosphate and 4-aminobenzoate
Step 1 of 2: dihydropteroate synthase (EC 2.5.1.15); 2-amino-4-hydroxy-6-hydroxymethyldihydropteridine diphosphokinase (EC 2.7.6.3); dihydroneopterin aldolase (EC 4.1.2.25). Genes: BCR41DRAFT_380782 (A0A1Y2GU58)
  (7,8-dihydropterin-6-yl)methyl diphosphate + 4-aminobenzoate = 7,8-dihydropteroate + diphosphate [RHEA:19949]
  6-hydroxymethyl-7,8-dihydropterin + ATP = (7,8-dihydropterin-6-yl)methyl diphosphate + AMP + H(+) [RHEA:11412]
  7,8-dihydroneopterin = 6-hydroxymethyl-7,8-dihydropterin + glycolaldehyde [RHEA:10540]

Not placed at a step:
Other members. Genes: BCR41DRAFT_385077 (A0A1Y2GUS0)
